Tetrahydrofolate interconversion in Legionella oakridgensis ATCC 33761 = DSM 21215

Class: One-carbon metabolism. Proteins placed by automatic annotation (unreviewed entries).

Member: glycine hydroxymethyltransferase (EC 2.1.2.1). Genes: glyA (Loa_01021, W0BD59)
  (6R)-5,10-methylene-5,6,7,8-tetrahydrofolate + glycine + H2O = (6S)-5,6,7,8-tetrahydrofolate + L-serine [RHEA:15481]
Member: methenyltetrahydrofolate cyclohydrolase (EC 3.5.4.9); methylenetetrahydrofolate dehydrogenase (NADP(+)) (EC 1.5.1.5). Genes: folD (Loa_01961, W0BFN1)
  (6R)-5,10-methenyltetrahydrofolate + H2O = (6R)-10-formyltetrahydrofolate + H(+) [RHEA:23700]
  (6R)-5,10-methylene-5,6,7,8-tetrahydrofolate + NADP(+) = (6R)-5,10-methenyltetrahydrofolate + NADPH [RHEA:22812]
